A KEGG organism pathway
Organism: Celeribacter indicus (Prokaryotes > Bacteria > Alphaproteobacteria > Celeribacter)
The steps and any description are KEGG's general ones. This genome's genes are matched to them by orthology.

Genes:
fliE (P73_0095): flagellar hook-basal body protein FliE [K02408]
fliF (P73_0111): flagellar MS-ring protein [K02409]
P73_1637: flagellar motor switch protein FliG [K02410]
P73_0092: H+-transporting two-sector ATPase, alpha/beta subunit [K02412; EC 7.4.2.8]
P73_4382: hypothetical protein [K02414]
P73_0110: flagellar basal body-associated protein FliL [K02415]
P73_0101: flagellar basal body-associated protein FliL [K02415]
P73_3011: surface presentation of antigens (SPOA) protein [K02416]
P73_0113: flagellar motor switch protein FliN [K02417]
fliP (P73_0114): flagellar biosynthesis protein FliP [K02419]
P73_0096: flagellar biosynthetic protein FliQ [K02420]
P73_0104: flagellar biosynthetic protein FliR [K02421]
flhA (P73_0105): flagellar biosynthesis protein FlhA [K02400]
flhB (P73_0103): flagellar biosynthesis protein FlhB [K02401]
flgA (P73_0099): flagellar basal body P-ring biosynthesis protein FlgA [K02386]
flgB (P73_0093): flagellar basal body rod protein FlgB [K02387]
flgC (P73_0094): flagellar basal body rod protein FlgC [K02388]
flgD (P73_4383): flagellar basal body rod modification protein [K02389]
P73_0118: flagellar hook protein FlgE [K02390]
flgF (P73_0097): flagellar basal body rod protein FlgF [K02391]
flgG (P73_0098): flagellar basal body rod protein FlgG [K02392]
flgH (P73_0100): flagellar basal body L-ring protein [K02393]
flgI (P73_0115): flagellar basal body P-ring protein [K02394]
P73_0086: flagellar protein FlgJ [K02395]
flgK (P73_0117): flagellar hook-associated protein FlgK [K02396]
P73_0116: flagellar hook-associated protein FlgL [K02397]
P73_0088: flagellin-like protein [K02406]
P73_0107: flagellar motor protein MotA [K02556]
P73_0119: chemotaxis MotB protein [K02557]
P73_3655: hypothetical protein [K02557]
P73_3314: RNA polymerase sigma factor RpoD [K03086]
P73_4498: RNA polymerase factor sigma-54 [K03092]

This pathway is Flagellar assembly - Celeribacter indicus.
KEGG pathway cid02040
Class: Cellular Processes > Cell motility
